Receptor: IGDCC3
Organism: Equus caballus

Ligands in cell-cell communication lists:
- WFIKKN2: listed by ConnectomeDB2025; inferred from the human pair; PMID 32822567, 37398498